Oxidative phosphorylation - Roseimaritima ulvae
KEGG pathway rul00190
Organism: Roseimaritima ulvae (Prokaryotes > Bacteria > Planctomycetota > Roseimaritima)
Projected from a reference pathway through KEGG orthologs, so not all of it need apply to this organism.
Class: Metabolism > Energy metabolism

Reactions
- Succinate + Quinone => Fumarate + Hydroquinone. Quinone + Succinate <=> Hydroquinone + Fumarate (R02164, EC 1.3.5.1). Catalysed by succinate dehydrogenase flavoprotein subunit: frdA (UC8_02650); succinate dehydrogenase iron-sulfur subunit: frdB (UC8_02640); succinate dehydrogenase cytochrome b subunit: sdhC (UC8_02660).
- Ubiquinone + NADH + H+ => Ubiquinol + NAD+. Ubiquinone + NADH + H+ + 4 H+ <=> Ubiquinol + NAD+ + 4 H+ (R11945, EC 7.1.1.2). Catalysed by NADH-quinone oxidoreductase subunit L: nuoL (UC8_56320); NADH-quinone oxidoreductase subunit M: ndhD1 (UC8_56330).

Other genes on the map
- UC8_41320: NADH dehydrogenase-like protein [K03885; EC 1.6.5.9]
- UC8_51130: NADH dehydrogenase-like protein [K03885; EC 1.6.5.9]
- ctaB1 (UC8_52770): Protoheme IX farnesyltransferase 1 [K02257; EC 2.5.1.141]
- UC8_27290: hypothetical protein [K02277; EC 7.1.1.9]
- ctaE (UC8_27300): Cytochrome c oxidase subunit 3 [K02276; EC 7.1.1.9]
- caaA (UC8_41440): Cytochrome c oxidase polypeptide I+III [K02276; EC 7.1.1.9]
- ctaD_1 (UC8_27310): Cytochrome c oxidase subunit 1 [K02274; EC 7.1.1.9]
- ctaD_2 (UC8_52110): Cytochrome c oxidase subunit 1 [K15408; EC 7.1.1.9]
- ctaC_2 (UC8_52100): Cytochrome c oxidase subunit 2 precursor [K02275; EC 7.1.1.9]
- ctaC_1 (UC8_27320): Cytochrome c oxidase subunit 2 precursor [K02275; EC 7.1.1.9]
- UC8_56380: hypothetical protein [K02275; EC 7.1.1.9]
- ctaA (UC8_52780): Heme A synthase [K02259; EC 1.17.99.9]
- UC8_15580: hypothetical protein [K15862; EC 7.1.1.9]
- ccoP1 (UC8_15600): Cbb3-type cytochrome c oxidase subunit CcoP1 [K00406]
- appC (UC8_18890): Cytochrome bd-II ubiquinol oxidase subunit 1 [K00425; EC 7.1.1.7]
- cydB (UC8_18880): Cytochrome bd-I ubiquinol oxidase subunit 2 [K00426; EC 7.1.1.7]
- gdhB_2 (UC8_25970): Quinoprotein glucose dehydrogenase B precursor [K08738]
- atpA (UC8_22540): ATP synthase subunit alpha [K02111; EC 7.1.2.2, 7.2.2.1]
- atpD (UC8_22570): ATP synthase subunit beta [K02112; EC 7.1.2.2, 7.2.2.1]
- atpG (UC8_22560): ATP synthase gamma chain [K02115]
- atpH (UC8_22530): ATP synthase subunit delta [K02113]
- atpC (UC8_22580): ATP synthase epsilon chain [K02114]
- atpB (UC8_22500): ATP synthase subunit a [K02108]
- atpF (UC8_22520): ATP synthase subunit b [K02109]
- atpE (UC8_22510): ATP synthase subunit c [K02110]
- ntpA (UC8_51920): V-type sodium ATPase catalytic subunit A [K02117; EC 7.1.2.2, 7.2.2.1]
- ntpB (UC8_51860): V-type sodium ATPase subunit B [K02118]
- UC8_51870: V-type ATP synthase subunit D [K02120]
- UC8_51900: V-type ATP synthase subunit E [K02121]
- UC8_51880: V-type ATP synthase subunit I [K02123]
- UC8_51890: V-type ATP synthase subunit K [K02124]
- UC8_07760: Cobalt-dependent inorganic pyrophosphatase [K15986; EC 3.6.1.1]
- ppk (UC8_49430): Polyphosphate kinase [K00937; EC 2.7.4.1]
- UC8_52000: Polyphosphate kinase 2 (PPK2) [K22468; EC 2.7.4.34]
- UC8_46420: Polyphosphate kinase 2 (PPK2) [K22468; EC 2.7.4.34]

Modules complete in this genome
- Cytochrome c oxidase, prokaryotes (M00155)
- F-type ATPase, prokaryotes and chloroplasts (M00157)
